Organism: Humulus lupulus var. lupulus

Inferred computationally, by protein orthology, from the curated rice pathway; names of forms and residue numbers follow that pathway's proteins.

Steps (the source gives no order; links and order are inferred where one step's product is used by another):

(1) aspartate kinase plastidic
Inputs: L-Asp + ATP
Outputs: 4-Phospho-L-aspartate + ADP
Location: plastid stroma
Enzyme or catalyst: Homologues of aspartokinase (LOC_OS03G63330.1), aspartate kinase activity (EC 2.7.2.4)
Where:
  L-Asp = L-aspartate(1-)
  4-Phospho-L-aspartate = 4-phospho-L-aspartic acid
  Homologues of aspartokinase (LOC_OS03G63330.1) = any of HUMLU_pri_004136F.g30.t2, HUMLU_pri_001737F.g33.t1, HUMLU_pri_005193F.g1.t2
Next: step 2

(2) aspartate-semialdehyde dehydrogenase plastidic
Inputs: 4-Phospho-L-aspartate + NADPH + H+
Outputs: L-Aspartate 4-semialdehyde + NADP+ + Pi
Location: plastid stroma
Enzyme or catalyst: Homologues of semialdehyde dehydrogenase (LOC_OS03G55280.1), aspartate-semialdehyde dehydrogenase (NADP+) activity (EC 1.2.1.11)
Where:
  L-Aspartate 4-semialdehyde = L-aspartic 4-semialdehyde
  Homologues of semialdehyde dehydrogenase (LOC_OS03G55280.1) = any of HUMLU_pri_005973F.g19.t1, HUMLU_pri_005973F.g3.t1, HUMLU_pri_001262F.g10.t1, HUMLU_pri_005973F.g8.t1, HUMLU_pri_001262F.g1.t1, HUMLU_pri_001262F.g30.t1
Follows, from another pathway: aspartate kinase
Next: step 3

(3) dihydrodipicolinate synthase plastidic
Inputs: L-Aspartate 4-semialdehyde + PYR
Outputs: 2,3-Dihydrodipicolinate + 2 H2O
Location: plastid stroma
Enzyme or catalyst: Homologues of dihydrodipicolinate synthase (LOC_OS04G18200.1), amine-lyase activity (EC 4.3.3)
Where:
  PYR = pyruvate
  2,3-Dihydrodipicolinate = (S)-2,3-dihydrodipicolinic acid
  Homologues of dihydrodipicolinate synthase (LOC_OS04G18200.1) = any of HUMLU_pri_010623F.g1.t1, HUMLU_pri_003296F.g14.t1
Next: step 4

(4) dihydrodipicolinate reductase plastidic
Inputs: 2,3-Dihydrodipicolinate + H+ + NAD(P)H
Outputs: L-2,3,4,5-Tetrahydrodipicolinate + NAD(P)+
Location: plastid stroma
Enzyme or catalyst: dihydrodipicolinate reductase, 4-hydroxy-tetrahydrodipicolinate reductase activity (EC 1.17.1.8)
Where:
  NAD(P)H = any of NADH, NADPH
  L-2,3,4,5-Tetrahydrodipicolinate = (S)-2,3,4,5-tetrahydrodipicolinate(2-)
  NAD(P)+ = any of NAD+, NADP+
  dihydrodipicolinate reductase = any of Homologues of dihydrodipicolinate reductase (LOC_OS02G24020.1), HUMLU_pri_004066F.g5.t4
  Homologues of dihydrodipicolinate reductase (LOC_OS02G24020.1) = any of HUMLU_pri_001301F.g31.t1, HUMLU_pri_001835F.g30.t1
Follows, from another pathway: dihydrodipicolinate synthase
Next: step 5

(5) diaminopimelate aminotransferase plastidic
Inputs: L-2,3,4,5-Tetrahydrodipicolinate + L-Glu + H2O
Outputs: LL-2,6-Diaminopimelate + 2OG
Location: plastid stroma
Enzyme or catalyst: Homologues of Aminotransferase (LOC_Os03g09910), transaminase activity (EC 2.6.1)
Where:
  L-Glu = L-glutamate(1-)
  LL-2,6-Diaminopimelate = LL-2,6-diaminopimelic acid
  2OG = 2-oxoglutarate(2-)
  Homologues of Aminotransferase (LOC_Os03g09910) = any of HUMLU_pri_001287F.g16.t1, HUMLU_pri_002547F.g10.t1
Follows, from another pathway: dihydrodipicolinate reductase
Next: step 6

(6) diaminopimelate epimerase plastidic
Inputs: LL-2,6-Diaminopimelate
Outputs: meso-diaminopimelate
Location: plastid stroma
Enzyme or catalyst: Homologues of diaminopimelate epimerase (LOC_OS12G37960.1), diaminopimelate epimerase activity (EC 5.1.1.7)
Where:
  meso-diaminopimelate = meso-2,6-diaminopimelic acid
  Homologues of diaminopimelate epimerase (LOC_OS12G37960.1) = any of HUMLU_pri_000645F.g54.t1, HUMLU_pri_006648F.g8.t1
Next: step 7

(7) diaminopimelate decarboxylase plastidic
Inputs: H+ + meso-diaminopimelate
Outputs: CO2 + L-Lys
Location: plastid stroma
Enzyme or catalyst: Homologues of pyridoxal-dependent decarboxylase protein (LOC_OS02G24354.1), diaminopimelate decarboxylase activity (EC 4.1.1.20)
Where:
  L-Lys = L-lysinium(1+)
  Homologues of pyridoxal-dependent decarboxylase protein (LOC_OS02G24354.1) = any of HUMLU_pri_002249F.g10.t1, HUMLU_pri_003323F.g5.t1, HUMLU_pri_004298F.g2.t1, HUMLU_pri_001485F.g16.t1
Follows, from another pathway: diaminopimelate epimerase

Members (22): HUMLU_pri_000645F.g54.t1, HUMLU_pri_001262F.g1.t1, HUMLU_pri_001262F.g10.t1, HUMLU_pri_001262F.g30.t1, HUMLU_pri_001287F.g16.t1, HUMLU_pri_001301F.g31.t1, HUMLU_pri_001485F.g16.t1, HUMLU_pri_001737F.g33.t1, HUMLU_pri_001835F.g30.t1, HUMLU_pri_002249F.g10.t1, HUMLU_pri_002547F.g10.t1, HUMLU_pri_003296F.g14.t1, HUMLU_pri_003323F.g5.t1, HUMLU_pri_004066F.g5.t4, HUMLU_pri_004136F.g30.t2, HUMLU_pri_004298F.g2.t1, HUMLU_pri_005193F.g1.t2, HUMLU_pri_005973F.g19.t1, HUMLU_pri_005973F.g3.t1, HUMLU_pri_005973F.g8.t1, HUMLU_pri_006648F.g8.t1, HUMLU_pri_010623F.g1.t1

These steps make up the pathway: Lysine biosynthesis VI
Plant Reactome R-HLP-1119419; GO: obsolete L-lysine biosynthetic process via diaminopimelate (GO:0009089)

Parent pathway: Amino acid biosynthesis